# Vitamin digestion and absorption - Ursus americanus (American black bear)
KEGG pathway uar04977
Organism: Ursus americanus (American black bear) (Eukaryotes > Animals > Mammals > Carnivora)
Genes are placed on KEGG's reference pathway by orthology. The organism may not use every step.
Class: Organismal Systems > Digestive system

Interactions and regulation (reference wiring, genes placed by orthology):
  Key: -> activation, -| inhibition, => induced expression, =| repressed expression, --- binding, -+- dissociation, ..> indirect effect, -/- lost interaction, ... state change.
  CUBN --- AMN
  Cyanocobalamin/Methylcobalamin/Cobamide coenzyme --- the complex of CBLIF + CUBN
  CBLIF --- Cyanocobalamin/Methylcobalamin/Cobamide coenzyme
  CBLIF -+- Cyanocobalamin/Methylcobalamin/Cobamide coenzyme
  Cyanocobalamin/Methylcobalamin/Cobamide coenzyme --- MMACHC
  TCN2 --- Cyanocobalamin/Methylcobalamin/Cobamide coenzyme
  Retinol --- RBP2

Genes:
  LRAT (123793200): lecithin retinol acyltransferase isoform X1 [K00678; EC 2.3.1.135]
  BTD (123788358): biotinidase isoform X1 [K01435; EC 3.5.1.12]
  ABCC1 (123778601): multidrug resistance-associated protein 1 isoform X1 [K05665; EC 7.6.2.3]
  ABCD4 (123798989): lysosomal cobalamin transporter ABCD4 isoform X1 [K05678; EC 7.6.2.8]
  APOA1 (123792594): apolipoprotein A-I [K08757]
  APOA4 (123792468): apolipoprotein A-IV [K08760]
  AWAT2 (123780201): acyl-CoA wax alcohol acyltransferase 2 [K11156; EC 2.3.1.75, 2.3.1.76]
  SCARB1 (123780199): scavenger receptor class B member 1 isoform X1 [K13885]
  PNLIP (123795846): pancreatic triacylglycerol lipase isoform X1 [K14073; EC 3.1.1.3]
  SLC5A6 (123799915): sodium-dependent multivitamin transporter isoform X1 [K14386]
  APOB (123802617): LOW QUALITY PROTEIN: apolipoprotein B-100 [K14462]
  LOC123803814 (123803814): glutamate carboxypeptidase 2 isoform X1 [K14592; EC 3.4.17.21]
  LOC148108305 (148108305): glutamate carboxypeptidase II (folate hydrolase 1) [K14592; EC 3.4.17.21]
  SLC19A1 (123779133): reduced folate transporter isoform X1 [K14609]
  123778100: thiamine transporter 2-like [K14610]
  SLC19A3 (123778107): thiamine transporter 2 [K14610]
  SLC19A2 (123792454): thiamine transporter 1 [K14610]
  123788922: solute carrier family 23 member 1-like isoform X1 [K14611]
  SLC23A1 (123790294): solute carrier family 23 member 1 isoform X1 [K14611]
  SLC46A1 (123776874): proton-coupled folate transporter [K14613]
  CBLIF (123785084): gastric intrinsic factor [K14615]
  CUBN (123785769): cubilin [K14616]
  LMBRD1 (123796012): lysosomal cobalamin transport escort protein LMBD1 [K14617]
  MMACHC (123793762): cyanocobalamin reductase / alkylcobalamin dealkylase isoform X1 [K14618; EC 1.16.1.6, 2.5.1.151]
  TCN2 (123788170): transcobalamin-2 [K14619]
  SLC52A3 (123798858): solute carrier family 52, riboflavin transporter, member 3 [K14620]
  PLB1 (123799722): phospholipase B1, membrane-associated [K14621; EC 3.1.1.4, 3.1.1.5]
  RBP2 (123788494): retinol binding protein 2 [K14622]
  AMN (123779267): protein amnionless [K18259]
